A KEGG organism pathway
Organism: Microvirga thermotolerans (Prokaryotes > Bacteria > Alphaproteobacteria > Microvirga)
Projected from a reference pathway through KEGG orthologs, so not all of it need apply to this organism.

## Genes
  recJ (GDR74_09945): single-stranded-DNA-specific exonuclease RecJ [K07462; EC 3.1.-.-]
  GDR74_11115: single-stranded DNA-binding protein [K03111]
  GDR74_04490: single-stranded DNA-binding protein [K03111]
  recF (GDR74_00020): DNA replication/repair protein RecF [K03629]
  recO (GDR74_10415): DNA repair protein RecO [K03584]
  recR (GDR74_15025): recombination protein RecR [K06187]
  recA (GDR74_06975): recombinase RecA [K03553]
  polA (GDR74_17795): DNA polymerase I [K02335; EC 2.7.7.7]
  ruvA (GDR74_04120): Holliday junction branch migration protein RuvA [K03550]
  ruvB (GDR74_04125): Holliday junction branch migration DNA helicase RuvB [K03551; EC 5.6.2.4]
  ruvC (GDR74_04115): crossover junction endodeoxyribonuclease RuvC [K01159; EC 3.1.21.10]
  recG (GDR74_09735): ATP-dependent DNA helicase RecG [K03655; EC 5.6.2.4]
  dnaE (GDR74_09300): DNA polymerase III subunit alpha [K02337; EC 2.7.7.7]
  GDR74_00010: DNA polymerase III subunit beta [K02338; EC 2.7.7.7]
  GDR74_15035: DNA polymerase III subunit gamma/tau [K02343; EC 2.7.7.7]
  GDR74_01400: DNA polymerase III subunit delta [K02340; EC 2.7.7.7]
  GDR74_09630: DNA polymerase III subunit delta' [K02341; EC 2.7.7.7]
  dnaQ (GDR74_01315): DNA polymerase III subunit epsilon [K02342; EC 2.7.7.7]
  GDR74_08205: DNA polymerase III subunit chi [K02339; EC 2.7.7.7]
  GDR74_02570: primosomal protein N' [K04066; EC 5.6.2.4]

This pathway is Homologous recombination - Microvirga thermotolerans.
KEGG pathway mico03440
Class: Genetic Information Processing > Replication and repair
